Gut microbiome atlas model msp_0850: Peptidoglycan biosynthesis
Organism: unclassified Clostridiales 5 (metagenomic species pangenome msp_0850)
7 reactions.
The model file names no subsystems; reactions are grouped by the subsystem or pathway that their identifiers have in BiGG, VMH, KEGG or MetaCyc, so a group may be only a fragment of its pathway.

1. UDP-N-acetylmuramoyl-L-alanyl-D-glutamyl-L-lysine:alanyl-D-alanine, EC 6.3.2.10
   ATP + Ala-Ala + UDP-N-acetylmuramoyl-L-alanyl-D-glutamyl-L-lysine => ADP + Phosphate + H+ + UDP-N-acetylmuramoyl-L-alanyl-D-glutamyl-L-lysyl-D-alanyl-D-alanine  (cytosol)

2. UDP-N-acetylmuramoyl-L-alanyl-D-glutamyl-L-lysine:alanyl-D-alanine, EC 6.3.2.10
   ATP + Ala-Ala + UDP-N-acetylmuramoyl-L-alanyl-gamma-D-glutamyl-L-lysine => ADP + Phosphate + H+ + UDPMurAc(oyl-L-Ala-D-gamma-Glu-L-Lys-D-Ala-D-Ala)  (cytosol)

3. UDPMurAc(oyl-L-Ala-D-gamma-Glu-L-Lys-D-Ala-D-Ala):undecaprenyl-, EC 2.7.8.13
   Undecaprenylphosphate + UDPMurAc(oyl-L-Ala-D-gamma-Glu-L-Lys-D-Ala-D-Ala) <=> UMP + MurAc(oyl-L-Ala-D-gamma-Glu-L-Lys-D-Ala-D-Ala)-diphospho- undecaprenol  (cytosol)

4. UDPMurAc(oyl-L-Ala-D-gamma-Glu-L-Lys-D-Ala-D-Ala):undecaprenyl-, EC 2.7.8.13
   Undecaprenylphosphate + UDP-N-acetylmuramoyl-L-alanyl-D-glutamyl-6-carboxy-L-lysyl-D-alanyl- D-alanine <=> UMP + Undecaprenyl-diphospho-N-acetylmuramoyl-L-alanyl-D-glutamyl-meso-2-6-diaminopimeloyl-D-alanyl-D-alanine  (cytosol)

5. UDP-N-acetylglucosamine-N-acetylmuramyl-(pentapeptide)pyrophosphoryl-undecaprenol N-acetylglucosamine transferase, EC 2.4.1.227
   UDP-N-acetylglucosamine + Undecaprenyl-diphospho-N-acetylmuramoyl-L-alanyl-D-glutamyl-meso-2-6-diaminopimeloyl-D-alanyl-D-alanine <=> UDP + Undecaprenyl-diphospho-N-acetylmuramoyl--N-acetylglucosamine-L-ala-D-glu-meso-2-6-diaminopimeloyl-D-ala-D-ala  (cytosol)

6. Undecaprenyl-diphospho-N-acetylmuramoyl-(N-acetylglucosamine)-, EC 6.3.1.2
   ATP + NH3 + Undecaprenyl-diphospho-N-acetylmuramoyl-(N-acetylglucosamine)-L-alanyl-gamma-D-glutamyl-L-lysyl-D-alanyl-D-alanine => ADP + Phosphate + H+ + Undecaprenyl-diphospho-N-acetylmuramoyl-(N-acetylglucosamine)-L-alanyl-D-isoglutaminyl-L-lysyl-D-alanyl-D-alanine  (cytosol)

7. Undecaprenyl-diphosphate phosphohydrolase, EC 3.6.1.27
   H2O + Bactoprenyl diphosphate => Phosphate + H+ + Undecaprenylphosphate  (cytosol)